Isopentenyl diphosphate biosynthesis via DXP pathway in Bradyrhizobium erythrophlei

Class: Isoprenoid biosynthesis. Proteins placed by automatic annotation (unreviewed entries).

Sub-pathway: isopentenyl diphosphate from 1-deoxy-D-xylulose 5-phosphate
Step 1 of 6: 1-deoxy-D-xylulose-5-phosphate reductoisomerase (EC 1.1.1.267). Genes: dxr (SAMN05444170_6504, A0A1M7USN6)
  2-C-methyl-D-erythritol 4-phosphate + NADP(+) = 1-deoxy-D-xylulose 5-phosphate + NADPH + H(+) [RHEA:13717]
Step 3 of 6: 4-(cytidine 5'-diphospho)-2-C-methyl-D-erythritol kinase (EC 2.7.1.148). Genes: ispE (SAMN05444170_1047, A0A1M7T7S3)
  4-CDP-2-C-methyl-D-erythritol + ATP = 4-CDP-2-C-methyl-D-erythritol 2-phosphate + ADP + H(+) [RHEA:18437]
Step 4 of 6: 2-C-methyl-D-erythritol 2,4-cyclodiphosphate synthase (EC 4.6.1.12); 2-C-methyl-D-erythritol 4-phosphate cytidylyltransferase (EC 2.7.7.60). Genes: ispDF (SAMN05444170_6868, A0A1M7UVC5)
  4-CDP-2-C-methyl-D-erythritol 2-phosphate = 2-C-methyl-D-erythritol 2,4-cyclic diphosphate + CMP [RHEA:23864]
  2-C-methyl-D-erythritol 4-phosphate + CTP + H(+) = 4-CDP-2-C-methyl-D-erythritol + diphosphate [RHEA:13429]
Step 5 of 6: (E)-4-hydroxy-3-methylbut-2-enyl-diphosphate synthase (flavodoxin) (EC 1.17.7.3). Genes: ispG (SAMN05444170_2973, A0A1M7TXT8)
  (2E)-4-hydroxy-3-methylbut-2-enyl diphosphate + oxidized [flavodoxin] + H2O + 2 H(+) = 2-C-methyl-D-erythritol 2,4-cyclic diphosphate + reduced [flavodoxin] [RHEA:43604]
Step 6 of 6: 4-hydroxy-3-methylbut-2-enyl diphosphate reductase (EC 1.17.7.4). Genes: ispH (SAMN05444170_0348, A0A1M7SWQ4), ispH (SAMN05444170_1899, A0A1M7TJQ9)
  isopentenyl diphosphate + 2 oxidized [2Fe-2S]-[ferredoxin] + H2O = (2E)-4-hydroxy-3-methylbut-2-enyl diphosphate + 2 reduced [2Fe-2S]-[ferredoxin] + 2 H(+) [RHEA:24488]
  dimethylallyl diphosphate + 2 oxidized [2Fe-2S]-[ferredoxin] + H2O = (2E)-4-hydroxy-3-methylbut-2-enyl diphosphate + 2 reduced [2Fe-2S]-[ferredoxin] + 2 H(+) [RHEA:24825]
